Path2Models BMID000000142117: Glutathione metabolism
Organism: Plasmodium cynomolgi strain B
17 reactions and 12 genes.
The model assigns no subsystems; reactions are grouped by the KEGG pathway of their KEGG reaction, so a group may be only a fragment of its pathway. Arrows are two-way because the pipeline did not curate directions.

- CO(2) + D-ribulose 5-phosphate(2-) + NADPH <=> 6-phosphonatooxy-D-gluconate + NADP(+) in the intracellular. 6-phospho-D-gluconate:NADP+ 2-oxidoreductase (decarboxylating) (EC 1.1.1.-, 1.1.1.44), encoded by PCYB_126060. KEGG R01528.
- H(+) + 6-O-phosphono-D-glucono-1,5-lactone + NADPH <=> NADP(+) + beta-D-glucose 6-phosphate(2-) in the intracellular. D-glucose-6-phosphate:NADP+ 1-oxidoreductase (EC 1.1.1.49), encoded by PCYB_126150. KEGG R00835, R02736.
- CO(2) + 2-oxoglutarate + NADPH <=> NADP(+) + isocitrate(3-) in the intracellular. Isocitrate:NADP+ oxidoreductase (decarboxylating) (EC 1.1.1.42), encoded by PCYB_121800. KEGG R00267.
- H(+) + glutathione disulfide(2-) + NADPH <=> NADP(+) + 2 glutathione in the intracellular. glutathione:NADP+ oxidoreductase (EC 1.6.4.2, 1.8.1.7), encoded by PCYB_133740. KEGG R00115.
- hydrogen peroxide + 2 glutathione <=> glutathione disulfide(2-) + 2 H2O in the intracellular. glutathione:hydrogen-peroxide oxidoreductase (EC 1.11.1.9), encoded by PCYB_132070. KEGG R00274.
- H(+) + glutathione + ADP + phosphate <=> glycine + ATP + L-gamma-glutamyl-L-cysteinate(1-) in the intracellular. gamma-L-glutamyl-L-cysteine:glycine ligase (ADP-forming) (EC 6.3.2.3), encoded by PCYB_102950. KEGG R00497.
- H(+) + L-gamma-glutamyl-L-cysteinate(1-) + ADP + phosphate <=> ATP + L-cysteine zwitterion + L-glutamate in the intracellular. L-glutamate:L-cysteine gamma-ligase (ADP-forming) (EC 6.3.2.2), encoded by PCYB_072640. KEGG R00894.
- H2O + L-cysteinylglycine <=> glycine + L-cysteine zwitterion in the intracellular. L-cysteinylglycine dipeptidase (EC 3.4.11.1, 3.4.11.2, 3.4.11.23, 3.4.13.-, 3.4.13.18, 3.4.13.3), encoded by PCYB_126890. KEGG R00899.
- H2O + R-S-Cysteinylglycine <=> S-alkyl-L-cysteine + glycine in the intracellular. R04951 (EC 3.4.11.1, 3.4.11.2, 3.4.11.23, 3.4.13.-), encoded by PCYB_126890. KEGG R04951.
- hexyl group + R-S-Glutathione <=> glutathione + RX in the intracellular. RX:glutathione R-transferase (EC 2.5.1.18), encoded by PCYB_133790. KEGG R03522.
- H(+) + trypanothione disulfide(1+) + NADPH <=> trypanothione(1+) + NADP(+) in the intracellular. trypanathione:NADP+ oxidoreductase (EC 1.8.1.12), encoded by PCYB_132180 or PCYB_135090. KEGG R03821.
- H2O + 2'-deoxyribonucleoside diphosphate + trypanothione disulfide(1+) <=> trypanothione(1+) + ribonucleoside diphosphate in the intracellular. 2'-deoxyribonucleoside-diphosphate:trypanothione-disulfide 2'-oxidoreductase (EC 1.17.4.1), encoded by PCYB_132180 or PCYB_135090. KEGG R08364.
- H2O + trypanothione disulfide(1+) + a primary alcohol <=> trypanothione(1+) + alkyl hydroperoxide in the intracellular. trypanothione:hydroperoxide oxidoreductase (EC 1.11.1.15), encoded by PCYB_132180 or PCYB_135090. KEGG R08362.
- H2O + 2'-deoxyribonucleoside diphosphate + Tryparedoxin disulfide <=> ribonucleoside diphosphate + Tryparedoxin in the intracellular. 2'-deoxyribonucleoside-diphosphate:tryparedoxin-disulfide 2'-oxidoreductase (EC 1.17.4.1), encoded by PCYB_132180 or PCYB_135090. KEGG R08363.
- H(+) + 5'-S-methyl-5'-thioadenosine + spermine(4+) <=> spermidine(3+) + S-adenosylmethioninaminium in the intracellular. S-adenosylmethioninamine:spermidine 3-aminopropyltransferase (EC 2.5.1.16, 2.5.1.22), encoded by PCYB_093520. KEGG R02869.
- H(+) + spermidine(3+) + 5'-S-methyl-5'-thioadenosine <=> putrescine + S-adenosylmethioninaminium in the intracellular. S-adenosylmethioninamine:putrescine 3-aminopropyltransferase (EC 2.5.1.16), encoded by PCYB_093520. KEGG R01920.
- H(+) + 5'-S-methyl-5'-thioadenosine + aminopropylcadaverine <=> S-adenosylmethioninaminium + cadaverine in the intracellular. S-adenosylmethioninamine:cadaverine 3-aminopropyltransferase (EC 2.5.1.16), encoded by PCYB_093520. KEGG R08359.